N-acetylneuraminate degradation in Paenibacillus naphthalenovorans

Class: Amino-sugar metabolism. Proteins placed by automatic annotation (unreviewed entries).

Sub-pathway: D-fructose 6-phosphate from N-acetylneuraminate
Step 5 of 5: glucosamine-6-phosphate deaminase (EC 3.5.99.6). Genes: nagB (IJ22_04230, A0A0U2UC88)
  alpha-D-glucosamine 6-phosphate + H2O = beta-D-fructose 6-phosphate + NH4(+) [RHEA:12172]
